Organism: Cryobacterium serini. Proteins placed by automatic annotation (unreviewed entries).

Sub-pathway: (S)-tetrahydrodipicolinate from L-aspartate
Step 1 of 4: aspartate kinase (EC 2.7.2.4). Genes: E3T51_13225 (A0A4R9BK31)
  L-aspartate + ATP = 4-phospho-L-aspartate + ADP [RHEA:23776]
Step 2 of 4: aspartate-semialdehyde dehydrogenase (EC 1.2.1.11). Genes: asd (E3T51_13230, A0A4R9BJZ2)
  L-aspartate 4-semialdehyde + phosphate + NADP(+) = 4-phospho-L-aspartate + NADPH + H(+) [RHEA:24284]
Step 3 of 4: 4-hydroxy-tetrahydrodipicolinate synthase (EC 4.3.3.7). Genes: dapA (E3T51_08475, A0A4R9BPM0)
  L-aspartate 4-semialdehyde + pyruvate = (2S,4S)-4-hydroxy-2,3,4,5-tetrahydrodipicolinate + H2O + H(+) [RHEA:34171]

Sub-pathway: LL-2,6-diaminopimelate from (S)-tetrahydrodipicolinate (succinylase route)
Step 1 of 3: 2,3,4,5-tetrahydropyridine-2,6-dicarboxylate N-succinyltransferase (EC 2.3.1.117). Genes: dapD (E3T51_11370, A0A4R9BNK9)
  (S)-2,3,4,5-tetrahydrodipicolinate + succinyl-CoA + H2O = (S)-2-succinylamino-6-oxoheptanedioate + CoA [RHEA:17325]

Sub-pathway: DL-2,6-diaminopimelate from LL-2,6-diaminopimelate
Step 1 of 1: diaminopimelate epimerase (EC 5.1.1.7). Genes: dapF (E3T51_08405, A0A4R9BPK8)
  (2S,6S)-2,6-diaminopimelate = meso-2,6-diaminopimelate [RHEA:15393]

Sub-pathway: L-lysine from DL-2,6-diaminopimelate
Step 1 of 1: diaminopimelate decarboxylase (EC 4.1.1.20). Genes: lysA (E3T51_09210, A0A4R9BPE3)
  meso-2,6-diaminopimelate + H(+) = L-lysine + CO2 [RHEA:15101]

Pathway: L-lysine biosynthesis via DAP pathway (amino-acid biosynthesis) in Cryobacterium serini.
